One subsystem of AGORA2 Dorea formicigenerans ERR2230157, a genome-scale metabolic model of Dorea formicigenerans ERR2230157, version 2.01: 12 reactions and 18 genes.

- 2 ATP + L-glutamine + Water + Bicarbonate => 2 ADP + Carbamoyl phosphate + L-glutamate + 2 proton + hydrogenphosphate in the cytosol. Carbamoyl-Phosphate Synthase (Glutamine-Hydrolysing) (EC 6.3.5.5), encoded by ERR2230157.contigs.RAST.CDS.1111 and ERR2230157.contigs.RAST.CDS.1110. Rhea 18636; KEGG R00575; MetaNetX MNXR96485.
- L-aspartate + Carbamoyl phosphate => N-Carbamoyl-L-aspartate + proton + hydrogenphosphate in the cytosol. aspartate carbamoyltransferase (EC 2.1.3.2), encoded by ERR2230157.contigs.RAST.CDS.3339 or ERR2230157.contigs.RAST.CDS.3340. Rhea 20016; KEGG R01397; MetaNetX MNXR96080.
- (S)-dihydroorotate + Water <=> N-Carbamoyl-L-aspartate + proton in the cytosol. Dihydroorotase (EC 3.5.2.3), encoded by ERR2230157.contigs.RAST.CDS.2227. Rhea 24299; KEGG R01993; MetaNetX MNXR97428.
- ATP + L-glutamine + Water + UTP => ADP + CTP + L-glutamate + 2 proton + hydrogenphosphate in the cytosol. CTP Synthase (Glutamine) (EC 6.3.4.2), encoded by ERR2230157.contigs.RAST.CDS.1151. Rhea 26429; KEGG R00573; MetaNetX MNXR96945.
- (S)-dihydroorotate + Ubiquinone-8 => Orotate + Ubiquinol-8 in the cytosol. dihydoorotic acid dehydrogenase (quinone8) (EC 1.3.5.2), encoded by ERR2230157.contigs.RAST.CDS.497 and ERR2230157.contigs.RAST.CDS.498. MetaNetX MNXR68704.
- Orotate + 5-Phospho-alpha-D-ribose 1-diphosphate => Orotidine 5-phosphate + Diphosphate in the cytosol. Orotidine-5-phosphate pyrophosphate phosphoribosyltransferase (EC 2.4.2.10), encoded by ERR2230157.contigs.RAST.CDS.500. MetaNetX MNXR69599.
- proton + Orotidine 5-phosphate => Carbon dioxide + UMP in the cytosol. Orotidine-5-Phosphate Decarboxylase (EC 4.1.1.23), encoded by ERR2230157.contigs.RAST.CDS.496. Rhea 11599; KEGG R00965; MetaNetX MNXR102190.
- (S)-dihydroorotate + Menaquinone 8 => Menaquinol 8 + Orotate in the cytosol. dihydroorotic acid (menaquinone-8) (EC 1.3.5.2), encoded by ERR2230157.contigs.RAST.CDS.497 and ERR2230157.contigs.RAST.CDS.498. MetaNetX MNXR26702.
- ATP + Uridine => ADP + proton + UMP in the cytosol. Uridine Kinase (ATP:Uridine) (EC 2.7.1.213, 2.7.1.48), encoded by ERR2230157.contigs.RAST.CDS.3373. KEGG R00964; MetaNetX MNXR105162.
- GTP + Uridine => GDP + proton + UMP in the cytosol. uridine kinase (GTP:Uridine) (EC 2.7.1.48), encoded by ERR2230157.contigs.RAST.CDS.3373. KEGG R00968; MetaNetX MNXR105163.
- ITP(3-) + Uridine => proton + IDP(3-) + UMP in the cytosol. uridine kinase (ITP:Uridine) (EC 2.7.1.48), encoded by ERR2230157.contigs.RAST.CDS.3373. KEGG R00970; MetaNetX MNXR105164.
- alpha-D-Ribose 5-phosphate + uracil <=> Water + Pseudouridine 5-phosphate in the cytosol. yUMP synthetase (EC 4.2.1.70), encoded by (ERR2230157.contigs.RAST.CDS.3299 and (ERR2230157.contigs.RAST.CDS.243 or ERR2230157.contigs.RAST.CDS.1268 or ERR2230157.contigs.RAST.CDS.559)) or unknown genes and ERR2230157.contigs.RAST.CDS.2798 and ERR2230157.contigs.RAST.CDS.2760 and ERR2230157.contigs.RAST.CDS.2794 and unknown gene). MetaNetX MNXR70083.

Genes: ERR2230157.contigs.RAST.CDS.3339, ERR2230157.contigs.RAST.CDS.3340, ERR2230157.contigs.RAST.CDS.1111, ERR2230157.contigs.RAST.CDS.1110, ERR2230157.contigs.RAST.CDS.1151, ERR2230157.contigs.RAST.CDS.497, ERR2230157.contigs.RAST.CDS.498, ERR2230157.contigs.RAST.CDS.2227, ERR2230157.contigs.RAST.CDS.496, ERR2230157.contigs.RAST.CDS.500, ERR2230157.contigs.RAST.CDS.3373, ERR2230157.contigs.RAST.CDS.3299, ERR2230157.contigs.RAST.CDS.243, ERR2230157.contigs.RAST.CDS.1268, ERR2230157.contigs.RAST.CDS.559, ERR2230157.contigs.RAST.CDS.2798, ERR2230157.contigs.RAST.CDS.2760, ERR2230157.contigs.RAST.CDS.2794

Subsystem: Pyrimidine synthesis